One subsystem of AGORA2 Prevotella bivia DSM 20514, a genome-scale metabolic model of Prevotella bivia DSM 20514, version 2.01: 12 reactions and 15 genes.
Reactions are grouped by the subsystem they have in other AGORA2 strains.

- D-ribulose 5-phosphate(2-) → 3,4-dihydroxy-2-butanone 4-phosphate + Formate + H+ in the cytoplasm. 3,4-Dihydroxy-2-butanone-4-phosphate synthase (EC 4.1.99.12), encoded by 868129.3."1726_7.peg or 868129.3.1811_6".peg.
- 4-(1-D-Ribitylamino)-5-aminouracil + 3,4-dihydroxy-2-butanone 4-phosphate → 6,7-Dimethyl-8-(1-D-ribityl)lumazine + 2 H2O + phosphate in the cytoplasm. riboflavin synthase (EC 2.5.1.9), encoded by 868129.3.489_8.peg.
- 2 6,7-Dimethyl-8-(1-D-ribityl)lumazine → 4-(1-D-Ribitylamino)-5-aminouracil + Riboflavin in the cytoplasm. riboflavin synthase (EC 2.5.1.9), encoded by 868129.3.2045_10.peg.
- ATP + Riboflavin → ADP + FMN + H+ in the cytoplasm. Riboflavin Kinase (EC 2.7.1.26), encoded by 868129.3.1561_17_19.peg.
- ATP + FMN + H+ → FAD + Diphosphate in the cytoplasm. FMN Adenylyltransferase (EC 2.7.7.2), encoded by 868129.3.1561_17_19.peg.
- GTP + 3 H2O → 2,5-Diamino-6-hydroxy-4-(5-phosphoribosylamino)-pyrimidine + Formate + 2 H+ + Diphosphate in the cytoplasm. GTP cyclohydrolase II (EC 3.5.4.25), encoded by 868129.3."1726_7.peg or 868129.3.1811_6".peg.
- 2,5-Diamino-6-hydroxy-4-(5-phosphoribosylamino)-pyrimidine + H2O + H+ → 5-Amino-6-(5-phosphoribosylamino)uracil + Ammonium in the cytoplasm. diaminohydroxyphosphoribosylaminopyrimidine deaminase (EC 3.5.4.26), encoded by (g.27853.CDS.1691 and g.27853.CDS.1691) or g.27853.CDS.2091.
- 5-Amino-6-(5-phosphoribosylamino)uracil + H+ + NADPH → 5-Amino-6-(5-phosphoribitylamino)uracil + NADP+ in the cytoplasm. 5-amino-6-(5-phosphoribosylamino)uracil reductase (EC 1.1.1.193), encoded by 868129.3.1010_2_5.peg.
- GTP + 3 H2O → 2,5-Diamino-6-(ribosylamino)-4-(3H)-pyrimidinone 5-phosphate + Formate + 2 H+ + Diphosphate in the cytoplasm. GTP cyclohydrolase II (25drapp) (EC 3.5.4.25), encoded by 868129.3.peg.1726 or 868129.3.peg.1811.
- 2,5-Diamino-6-(ribosylamino)-4-(3H)-pyrimidinone 5-phosphate + H2O + H+ → 5-Amino-6-(5-phosphoribosylamino)uracil + Ammonium in the cytoplasm. diaminohydroxyphosphoribosylaminopryrimidine deaminase (25drapp) (EC 3.5.4.26), encoded by 868129.3.1010_2_5.peg.
- ATP + GTP → AMP + Guanosine 3-diphosphate 5-triphosphate + H+ in the cytoplasm. GTP diphosphokinase (EC 2.7.6.5), encoded by g.27853.CDS.1680 or g.27853.CDS.1041.
- H2O + NMN → phosphate + N-Ribosylnicotinamide in the cytoplasm. 5-Nucleotidase (dTMP) (EC 3.1.3.35, 3.1.3.5, 3.1.3.89), encoded by g.27853.CDS.544 or g.27853.CDS.1253 or g.27853.CDS.1848.

Subsystem: Vitamin B2 metabolism